Vesicle trafficking > exocytic trafficking > Exocyst complex > component SEC10
Oryza sativa Kitaake, MapMan bin assignment (PLAZA 5.0)

Identifier: 22.5.1.6
Parent bin: Vesicle trafficking > exocytic trafficking > Exocyst complex

Genes assigned to this bin (1):
- OsKitaake12g080100
